AGORA2 Lachnobacterium bovis AE2004: Purine catabolism
Organism: Lachnobacterium bovis AE2004
7 reactions and 4 genes.
Reactions are grouped by the subsystem they have in other AGORA2 strains.

reaction | equation | compartment | EC | gene rule | PMID
5aizc decarboxylase | 5-amino-1-(5-phospho-D-ribosyl)imidazole-4-carboxylate + H+ -> 5-amino-1-(5-phospho-D-ribosyl)imidazole + CO2 | cytoplasm | 4.1.1.21 | (unknown gene and Lachnobacterium_bovis_AE2004__.RAST.CDS.1729) or Lachnobacterium_bovis_AE2004__.RAST.CDS.1729 | -
Purine-Nucleoside Phosphorylase (Deoxyadenosine) | 2-deoxyadenosine + phosphate <-> 2-Deoxy-D-ribose 1-phosphate + Adenine | cytoplasm | 2.4.2.1 | Lachnobacterium_bovis_AE2004__.RAST.CDS.2057 | -
Purine-Nucleoside Phosphorylase (Deoxyguanosine) | Deoxyguanosine + phosphate <-> 2-Deoxy-D-ribose 1-phosphate + Guanine | cytoplasm | 2.4.2.1, 2.4.2.4 | Lachnobacterium_bovis_AE2004__.RAST.CDS.2057 | -
Purine-Nucleoside Phosphorylase (Deoxyinosine) | Deoxyinosine + phosphate <-> 2-Deoxy-D-ribose 1-phosphate + Hypoxanthine | cytoplasm | 2.4.2.1, 2.4.2.4 | Lachnobacterium_bovis_AE2004__.RAST.CDS.2057 | -
Purine-Nucleoside Phosphorylase (Inosine) | Inosine + phosphate <-> Hypoxanthine + alpha-D-Ribose 1-phosphate | cytoplasm | 2.4.2.1, 2.4.2.15 | Lachnobacterium_bovis_AE2004__.RAST.CDS.2057 | -
Purine-Nucleoside Phosphorylase (Guanosine) | Guanosine + phosphate <-> Guanine + alpha-D-Ribose 1-phosphate | cytoplasm | 2.4.2.1, 2.4.2.15 | Lachnobacterium_bovis_AE2004__.RAST.CDS.2057 | -
Xanthine phosphoribosyltransferase, reversible | Diphosphate + Xanthosine 5-phosphate <-> 5-Phospho-alpha-D-ribose 1-diphosphate + Xanthine | cytoplasm | 2.4.2.22, 2.4.2.8 | Lachnobacterium_bovis_AE2004__.RAST.CDS.457 or Lachnobacterium_bovis_AE2004__.RAST.CDS.2321 | -

Genes: Lachnobacterium_bovis_AE2004__.RAST.CDS.1729, Lachnobacterium_bovis_AE2004__.RAST.CDS.2057, Lachnobacterium_bovis_AE2004__.RAST.CDS.457, Lachnobacterium_bovis_AE2004__.RAST.CDS.2321